Pathway: Pyruvate metabolism - Halorubrum salinarum
KEGG pathway hsai00620
Organism: Halorubrum salinarum (Prokaryotes > Archaea > Methanobacteriota > Halorubrum)
Derived from the reference map by orthology, which does not show that the pathway is active here.
Class: Metabolism > Carbohydrate metabolism

Pyruvate oxidation, pyruvate => acetyl-CoA (module M00307, complete in this genome)
1) Pyruvate + Thiamin diphosphate => 2-(alpha-Hydroxyethyl)thiamine diphosphate. Pyruvate + Thiamin diphosphate <=> 2-(alpha-Hydroxyethyl)thiamine diphosphate + CO2 (R00014, EC 1.2.4.1). Catalysed by pyruvate dehydrogenase E1 component subunit alpha: HPS36_01820, pdhA (HPS36_06030); pyruvate dehydrogenase E1 component subunit beta: HPS36_06025.
2) 2-(alpha-Hydroxyethyl)thiamine diphosphate + Enzyme N6-(lipoyl)lysine <=> [Dihydrolipoyllysine-residue acetyltransferase] S-acetyldihydrolipoyllysine + Thiamin diphosphate (R03270, EC 1.2.4.1). Catalysed by pyruvate dehydrogenase E1 component subunit alpha: HPS36_01820, pdhA; pyruvate dehydrogenase E1 component subunit beta: HPS36_06025.
3) [Dihydrolipoyllysine-residue acetyltransferase] S-acetyldihydrolipoyllysine <=> Acetyl-CoA + Enzyme N6-(dihydrolipoyl)lysine. Acetyl-CoA + Enzyme N6-(dihydrolipoyl)lysine <=> CoA + [Dihydrolipoyllysine-residue acetyltransferase] S-acetyldihydrolipoyllysine (R02569, EC 2.3.1.12). Catalysed by pyruvate dehydrogenase E2 component (dihydrolipoyllysine-residue acetyltransferase): HPS36_06020.
* Alternative to steps 1-3: Pyruvate => Acetyl-CoA. Pyruvate + CoA + NAD+ <=> Acetyl-CoA + CO2 + NADH + H+ (R00209, EC 1.2.1.104). Catalysed by pyruvate dehydrogenase E1 component subunit alpha: HPS36_01820, pdhA; pyruvate dehydrogenase E1 component subunit beta: HPS36_06025; dihydrolipoyl dehydrogenase: lpdA (HPS36_06015); pyruvate dehydrogenase E2 component (dihydrolipoyllysine-residue acetyltransferase): HPS36_06020. Alternatively: 2 Reduced ferredoxin + Acetyl-CoA + CO2 + 2 H+ <=> 2 Oxidized ferredoxin + Pyruvate + CoA (R01196, EC 1.2.7.1, 1.2.7.11). Catalysed by pyruvate ferredoxin oxidoreductase alpha subunit: HPS36_02265; pyruvate ferredoxin oxidoreductase beta subunit: HPS36_02270; 2-oxoglutarate/2-oxoacid ferredoxin oxidoreductase subunit alpha: HPS36_02415; 2-oxoglutarate/2-oxoacid ferredoxin oxidoreductase subunit beta: HPS36_02420.
4) Enzyme N6-(dihydrolipoyl)lysine <=> Enzyme N6-(lipoyl)lysine. Enzyme N6-(dihydrolipoyl)lysine + NAD+ <=> Enzyme N6-(lipoyl)lysine + NADH + H+ (R07618, EC 1.8.1.4). Catalysed by dihydrolipoyl dehydrogenase: lpdA.

CAM (Crassulacean acid metabolism), dark (module M00168, complete in this genome)
1) Phosphoenolpyruvate + CO2 => Oxaloacetate. Orthophosphate + Oxaloacetate <=> H2O + Phosphoenolpyruvate + CO2 (R00345, EC 4.1.1.31). Catalysed by phosphoenolpyruvate carboxylase: ppc (HPS36_08765).
2) Oxaloacetate <=> (S)-Malate. (S)-Malate + NAD+ <=> Oxaloacetate + NADH + H+ (R00342, EC 1.1.1.37). Catalysed by malate dehydrogenase: HPS36_07070.

Further reactions
* (S)-Malate <=> Pyruvate + CO2. (S)-Malate + NADP+ <=> Pyruvate + CO2 + NADPH + H+ (R00216, EC 1.1.1.40). Catalysed by malate dehydrogenase (oxaloacetate-decarboxylating)(NADP+): HPS36_12850.
* Pyruvate <=> Phosphoenolpyruvate. ATP + Pyruvate + H2O <=> AMP + Phosphoenolpyruvate + Orthophosphate (R00199, EC 2.7.9.2). Catalysed by pyruvate, water dikinase: ppsA (HPS36_03140).
* Phosphoenolpyruvate => Pyruvate. ATP + Pyruvate <=> ADP + Phosphoenolpyruvate (R00200, EC 2.7.1.40). Catalysed by pyruvate kinase: pyk (HPS36_03255).
* Acetyl phosphate => Acetate. Acetyl phosphate + H2O <=> Acetate + Orthophosphate (R00317, EC 3.6.1.7). Catalysed by acylphosphatase: HPS36_14640.
* Acetate <=> Acetyl-CoA. ATP + Acetate + CoA <=> ADP + Acetyl-CoA + Orthophosphate (R00229, EC 6.2.1.13). Catalysed by acetate---CoA ligase (ADP-forming): HPS36_05095.
* Acetate <=> Acetyl adenylate. ATP + Acetate <=> Diphosphate + Acetyl adenylate (R00316, EC 6.2.1.1). Catalysed by acetyl-CoA synthetase: HPS36_13765, acs (HPS36_14240), acs (HPS36_14255).
* Acetyl adenylate <=> Acetyl-CoA. Acetyl adenylate + CoA <=> AMP + Acetyl-CoA (R00236, EC 6.2.1.1). Catalysed by acetyl-CoA synthetase: HPS36_13765, acs.
* Acetyl-CoA => Acetoacetyl-CoA. 2 Acetyl-CoA <=> CoA + Acetoacetyl-CoA (R00238, EC 2.3.1.9). Catalysed by acetyl-CoA C-acetyltransferase: HPS36_02910, HPS36_06790, HPS36_14525.
* Acetate <=> Acetyl-CoA. Succinyl-CoA + Acetate <=> Acetyl-CoA + Succinate (R10343, EC 2.8.3.18). Catalysed by succinyl-CoA:acetate CoA-transferase: HPS36_05585.
* Acetyl-CoA => Malonyl-CoA. ATP + Acetyl-CoA + HCO3- <=> ADP + Orthophosphate + Malonyl-CoA (R00742, EC 6.4.1.2). Catalysed by acetyl-CoA/propionyl-CoA/long-chain acyl-CoA carboxylase, biotin carboxylase, biotin carboxyl carrier protein: HPS36_07855.
* Acetyl-CoA => alpha-Isopropylmalate. alpha-Isopropylmalate + CoA <=> Acetyl-CoA + 3-Methyl-2-oxobutanoic acid + H2O (R01213, EC 2.3.3.13). Catalysed by 2-isopropylmalate synthase: HPS36_00855.
* Phosphoenolpyruvate => Pyruvate. Nucleoside triphosphate + Pyruvate <=> NDP + Phosphoenolpyruvate (R02320, EC 2.7.1.40). Catalysed by pyruvate kinase: pyk.
* (S)-Malate <=> Fumarate. (S)-Malate <=> Fumarate + H2O (R01082, EC 4.2.1.2). Catalysed by fumarate hydratase, class II: HPS36_13660.
* Acetaldehyde <=> Acetate. Acetaldehyde + NAD+ + H2O <=> Acetate + NADH + H+ (R00710, EC 1.2.1.3). Catalysed by aldehyde dehydrogenase (NAD+): HPS36_00925, HPS36_01000.
* Ethanol <=> Acetaldehyde. Ethanol + NAD+ <=> Acetaldehyde + NADH + H+ (R00754, EC 1.1.1.1). Catalysed by alcohol dehydrogenase: HPS36_11390.
* (R)-S-Lactoylglutathione <=> Methylglyoxal. (R)-S-Lactoylglutathione <=> Glutathione + Methylglyoxal (R02530, EC 4.4.1.5). Catalysed by lactoylglutathione lyase: HPS36_05185, HPS36_14540.

Compounds on the reference map, across all species
Pyruvate; Acetyl-CoA; Acetate; Oxaloacetate; Succinate; Formate; Thiamin diphosphate; Phosphoenolpyruvate; Malonyl-CoA; Acetaldehyde; Fumarate; (S)-Malate; (S)-Lactate; Acetyl phosphate; (R)-Lactate; Acetoacetyl-CoA; (S)-Lactaldehyde; Ethanol; Methylglyoxal; (R)-Lactaldehyde; (R)-2-Hydroxybutane-1,2,4-tricarboxylate; (R)-2-Ethylmalate; alpha-Isopropylmalate; Acetylenedicarboxylate; (R)-S-Lactoylglutathione; 2-Hydroxyethylenedicarboxylate; 2-(alpha-Hydroxyethyl)thiamine diphosphate; Acetyl adenylate; 2-Propylmalate; Enzyme N6-(lipoyl)lysine; Enzyme N6-(dihydrolipoyl)lysine; [Dihydrolipoyllysine-residue acetyltransferase] S-acetyldihydrolipoyllysine

Modules complete in this genome
* CAM (Crassulacean acid metabolism), dark (M00168)
* Pyruvate oxidation, pyruvate => acetyl-CoA (M00307)

Related pathways
* Glycolysis / Gluconeogenesis; Citrate cycle (TCA cycle); Fatty acid biosynthesis; Alanine, aspartate and glutamate metabolism; Glycine, serine and threonine metabolism; Valine, leucine and isoleucine biosynthesis; Lysine biosynthesis; Glyoxylate and dicarboxylate metabolism; Propanoate metabolism; Butanoate metabolism; Nicotinate and nicotinamide metabolism
